(S)-allantoin degradation in Pseudomonas brassicacearum

Class: Nitrogen metabolism. Proteins placed by automatic annotation (unreviewed entries).

Sub-pathway: (S)-ureidoglycolate from allantoate (aminidohydrolase route)
Step 1 of 1: allantoicase (EC 3.5.3.4). Genes: alc (BK659_20525, A0A423H3B0), alc (BK660_15825, A0A423I527)
  allantoate + H2O = (S)-ureidoglycolate + urea [RHEA:11016]

Not placed at a step:
Member: ureidoglycolate lyase (EC 4.3.2.3). Genes: allA (BK659_20520, A0A423H360), allA (BK660_15820, A0A423JL54)
  (S)-ureidoglycolate = urea + glyoxylate [RHEA:11304]
